# Seita.2G266600 targets

Organism: Setaria italica
Source: PlantRegMap
Method: promoter motif matches that lie in conserved elements or pass the FunTFBS conservation filter

Targets with a functional binding site (FunTFBS) (50):
Seita.1G330600, Seita.7G236800, Seita.9G393200, Seita.J015100, Seita.8G249800, Seita.2G029600, Seita.1G344500, Seita.8G207300, Seita.2G120700, Seita.6G206100, Seita.2G333100, Seita.5G406700, Seita.9G370900, Seita.1G305600, Seita.3G013800, Seita.4G007700, Seita.1G115100, Seita.9G376000, Seita.8G070800, Seita.4G269100, Seita.7G168800, Seita.9G479200, Seita.9G279500, Seita.5G385000, Seita.6G125700,
Seita.5G104000, Seita.6G132500, Seita.7G047000, Seita.9G072900, Seita.6G224500, Seita.1G045000, Seita.1G231500, Seita.1G104400, Seita.9G154200, Seita.1G179700, Seita.7G154000, Seita.9G052100, Seita.8G123800, Seita.9G079800, Seita.7G007800, Seita.7G009000, Seita.8G136800, Seita.3G242900, Seita.7G235900, Seita.5G338500, Seita.5G365000, Seita.6G036200, Seita.9G331300, Seita.6G126400, Seita.9G335800

Targets with a motif in a conserved element (141):
Seita.5G387300, Seita.8G147500, Seita.2G427600, Seita.9G151200, Seita.9G474100, Seita.6G190600, Seita.2G309100, Seita.3G201200, Seita.3G397100, Seita.5G233000, Seita.3G207100, Seita.3G229900, Seita.2G170700, Seita.1G308800, Seita.5G320300, Seita.9G152600, Seita.7G166800, Seita.5G089000, Seita.J014100, Seita.3G241600, Seita.5G470300, Seita.3G073500, Seita.1G099600, Seita.6G108800, Seita.5G230800,
Seita.4G265600, Seita.6G199900, Seita.6G060000, Seita.9G380000, Seita.5G188300, Seita.9G488400, Seita.9G548100, Seita.6G044300, Seita.5G290900, Seita.3G367700, Seita.8G122400, Seita.J021300, Seita.9G257700, Seita.8G035200, Seita.5G203000, Seita.5G018200, Seita.5G145000, Seita.1G301900, Seita.2G024400, Seita.2G156900, Seita.3G232900, Seita.2G078500, Seita.2G392100, Seita.6G082800, Seita.9G019800,
Seita.2G319100, Seita.J007700, Seita.3G362700, Seita.6G190400, Seita.J020700, Seita.9G055500, Seita.3G065200, Seita.2G036100, Seita.6G173500, Seita.J019600, Seita.8G065600, Seita.4G186800, Seita.7G215900, Seita.2G148800, Seita.6G017300, Seita.J016500, Seita.J014700, Seita.9G000800, Seita.9G055300, Seita.9G313200, Seita.2G430600, Seita.4G286500, Seita.4G029500, Seita.4G150200, Seita.5G022400,
Seita.5G198100, Seita.9G334200, Seita.1G061000, Seita.9G000300, Seita.3G163100, Seita.9G433500, Seita.7G261600, Seita.5G367200, Seita.2G244700, Seita.1G161100, Seita.1G368600, Seita.9G549700, Seita.1G172900, Seita.6G017400, Seita.5G338200, Seita.1G231200, Seita.6G051900, Seita.3G230700, Seita.3G161800, Seita.1G371500, Seita.6G010100, Seita.2G026900, Seita.5G186800, Seita.9G243200, Seita.8G035600,
Seita.2G442500, Seita.8G002900, Seita.9G226200, Seita.1G214600, Seita.7G166400, Seita.9G529700, Seita.2G236100, Seita.4G224300, Seita.1G242600, Seita.4G220700, Seita.5G299800, Seita.3G085200, Seita.2G442400, Seita.J015900, Seita.2G435100, Seita.4G216400, Seita.7G048300, Seita.3G154900, Seita.8G227500, Seita.9G096400, Seita.J009200, Seita.J013000, Seita.5G465600, Seita.4G161400, Seita.8G003000,
Seita.3G088200, Seita.2G269400, Seita.3G192200, Seita.5G329600, Seita.7G002500, Seita.8G059100, Seita.1G094600, Seita.2G091300, Seita.9G479300, Seita.1G371400, Seita.9G141800, Seita.J014200, Seita.J014800, Seita.1G070700, Seita.5G447700, Seita.9G055700
